Lipoprotein biosynthesis (diacylglyceryl transfer) in Gilliamella apis

Class: Protein modification. Proteins placed by automatic annotation (unreviewed entries).

Member: phosphatidylglycerol--prolipoprotein diacylglyceryl transferase (EC 2.5.1.145). Genes: lgt (DKK78_11015, A0A2V4DWN1)
  L-cysteinyl-[prolipoprotein] + a 1,2-diacyl-sn-glycero-3-phospho-(1'-sn-glycerol) = an S-1,2-diacyl-sn-glyceryl-L-cysteinyl-[prolipoprotein] + sn-glycerol 1-phosphate + H(+) [RHEA:56712]
